RNA processing > pre-mRNA splicing > U2-type-intron-specific major spliceosome > U4/U6 small nuclear ribonucleoprotein particle (snRNP) > protein factor (NHP2L1/SNU13)
Medicago truncatula, MapMan bin assignment (PLAZA 5.0)

Identifier: 16.2.1.3.4
Parent bin: RNA processing > pre-mRNA splicing > U2-type-intron-specific major spliceosome > U4/U6 small nuclear ribonucleoprotein particle (snRNP)

Genes assigned to this bin (3):
- Medtr0011s0330
- Medtr4g112780
- Medtr4g114330
